Organism: Chryseolinea soli KIS68-18, genome GCF_003589925.1 (Bacteroidota); 8 of 12 orthologous groups of one pathway present.

- ribA, GTP cyclohydrolase II (COG0807; EC 3.5.4.25): D4L85_RS28065 (WP_119757420.1, 405 aa)
- ArfB, 2-amino-5-formylamino-6-ribosylaminopyrimidin-4-one 5'-monophosphate deformylase (COG1402; EC 3.5.1.102): D4L85_RS10795 (WP_119758739.1, 253 aa)
- RibD1, Diaminohydroxyphosphoribosylaminopyrimidine deaminase (COG0117; EC 3.5.4.26): D4L85_RS11395 (WP_119754425.1, 354 aa)
- RibD2, 5-amino-6-(5-phosphoribosylamino)uracil reductase (COG1985; EC 1.1.1.193): D4L85_RS11395 (WP_119754425.1, 354 aa)
- RibB, 3,4-dihydroxy-2-butanone 4-phosphate synthase (COG0108; EC 4.1.99.12): D4L85_RS28065 (WP_119757420.1, 405 aa)
- RibE, 6,7-dimethyl-8-ribityllumazine synthase (COG0054; EC 2.5.1.78): D4L85_RS11940 (WP_119754524.1, 155 aa)
- RibC, Riboflavin synthase (COG0307; EC 2.5.1.9): D4L85_RS29475 (WP_119757715.1, 194 aa)
- RibF1, FAD synthase (COG0196; EC 2.7.7.2): D4L85_RS23230 (WP_119756556.1, 308 aa)
Not found in this genome: gch3 (COG2429), RibCA (COG1731), RifK (COG1339), RibL (COG0615)

Pathway or system: Riboflavin/FAD biosynthesis.
